Cell cycle organisation > mitosis and meiosis > meiotic recombination > meiotic double strand break processing > MRE11-RAD50-NBS1 (MRN) complex
Ceratophyllum demersum, MapMan bin assignment (PLAZA 5.0)

Identifier: 13.3.5.3.1
Parent bin: Cell cycle organisation > mitosis and meiosis > meiotic recombination > meiotic double strand break processing
Child terms with annotated genes: Cell cycle organisation > mitosis and meiosis > meiotic recombination > meiotic double strand break processing > MRE11-RAD50-NBS1 (MRN) complex > component MRE11 (1); Cell cycle organisation > mitosis and meiosis > meiotic recombination > meiotic double strand break processing > MRE11-RAD50-NBS1 (MRN) complex > component RAD50 (1); Cell cycle organisation > mitosis and meiosis > meiotic recombination > meiotic double strand break processing > MRE11-RAD50-NBS1 (MRN) complex > component NBS1 (1)

Cell cycle organisation > mitosis and meiosis > meiotic recombination > meiotic double strand break processing > MRE11-RAD50-NBS1 (MRN) complex > component MRE11 (1):
- CDE12G0672

Cell cycle organisation > mitosis and meiosis > meiotic recombination > meiotic double strand break processing > MRE11-RAD50-NBS1 (MRN) complex > component RAD50 (1):
CDE02G0777

Cell cycle organisation > mitosis and meiosis > meiotic recombination > meiotic double strand break processing > MRE11-RAD50-NBS1 (MRN) complex > component NBS1 (1):
- CDE04G3361
